GNAS: predicted functional interactions
Reactome functional interaction network. Organism: Homo sapiens.

- GNAS has a predicted functional interaction (classifier score) with TBXA2R (0.89).